Pathway: Methane metabolism - Kribbella flavida
KEGG pathway kfl00680
Organism: Kribbella flavida (Prokaryotes > Bacteria > Actinomycetota > Kribbella)
The steps and any description are KEGG's general ones. This genome's genes are matched to them by orthology.
Class: Metabolism > Energy metabolism

Serine biosynthesis, glycerate-3P => serine (module M00020, complete in this genome):
Step 1: 3-Phospho-D-glycerate => 3-Phosphonooxypyruvate. 3-Phospho-D-glycerate + NAD+ <=> 3-Phosphonooxypyruvate + NADH + H+ (R01513, EC 1.1.1.95). Catalysed by D-3-phosphoglycerate dehydrogenase / 2-oxoglutarate reductase: Kfla_4884, Kfla_6644.
Step 2: 3-Phosphonooxypyruvate => O-Phospho-L-serine. O-Phospho-L-serine + 2-Oxoglutarate <=> 3-Phosphonooxypyruvate + L-Glutamate (R04173, EC 2.6.1.52). Catalysed by phosphoserine aminotransferase: Kfla_5896.
Step 3: O-Phospho-L-serine => L-Serine. O-Phospho-L-serine + H2O <=> L-Serine + Orthophosphate (R00582, EC 3.1.3.3). Catalysed by phosphoserine phosphatase: Kfla_3704.

F420 biosynthesis, archaea (module M00378, partly present):
Step 1: 5-Amino-6-(1-D-ribitylamino)uracil => 5-Amino-5-(4-hydroxybenzyl)-6-(D-ribitylimino)-5,6-dihydrouracil. 5-Amino-6-(1-D-ribitylamino)uracil + L-Tyrosine + S-Adenosyl-L-methionine <=> 5-Amino-5-(4-hydroxybenzyl)-6-(D-ribitylimino)-5,6-dihydrouracil + Iminoglycine + L-Methionine + 5'-Deoxyadenosine (R12161, EC 2.5.1.147). Catalysed by FO synthase: Kfla_6490.
Step 2: 5-Amino-5-(4-hydroxybenzyl)-6-(D-ribitylimino)-5,6-dihydrouracil => 7,8-Didemethyl-8-hydroxy-5-deazariboflavin. 5-Amino-5-(4-hydroxybenzyl)-6-(D-ribitylimino)-5,6-dihydrouracil + S-Adenosyl-L-methionine <=> 7,8-Didemethyl-8-hydroxy-5-deazariboflavin + Ammonia + L-Methionine + 5'-Deoxyadenosine (R12162, EC 4.3.1.32). Catalysed by FO synthase: Kfla_6490.
Step 3: New starting compound: (2S)-2-Phospholactate => (2S)-Lactyl-2-diphospho-5'-guanosine. (2S)-2-Phospholactate + GTP <=> (2S)-Lactyl-2-diphospho-5'-guanosine + Diphosphate (R09397, EC 2.7.7.68). Catalysed by 2-phospho-L-lactate/phosphoenolpyruvate guanylyltransferase: Kfla_4853.
Step 4: (2S)-Lactyl-2-diphospho-5'-guanosine + 7,8-Didemethyl-8-hydroxy-5-deazariboflavin => Coenzyme F420-0. 7,8-Didemethyl-8-hydroxy-5-deazariboflavin + (2S)-Lactyl-2-diphospho-5'-guanosine <=> Coenzyme F420-0 + GMP (R09398, EC 2.7.8.28). Catalysed by LPPG:FO 2-phospho-L-lactate transferase: Kfla_1587.
Step 5: Coenzyme F420-0 => Coenzyme F420-1. Coenzyme F420-0 + GTP + L-Glutamate <=> Coenzyme F420-1 + GDP + Orthophosphate (R09399, EC 6.3.2.31). Catalysed by coenzyme F420-0:L-glutamate ligase / coenzyme F420-1:gamma-L-glutamate ligase: Kfla_1586.
Step 6: Coenzyme F420-1 => Coenzyme F420. Coenzyme F420-1 + GTP + L-Glutamate <=> Coenzyme F420 + GDP + Orthophosphate (R09400, EC 6.3.2.34). Catalysed by coenzyme F420-0:L-glutamate ligase / coenzyme F420-1:gamma-L-glutamate ligase: Kfla_1586.

Further reactions:
  Glycine => L-Serine. 5,10-Methylenetetrahydrofolate + Glycine + H2O <=> Tetrahydrofolate + L-Serine (R00945, EC 2.1.2.1). Catalysed by glycine hydroxymethyltransferase: Kfla_3330.
  2-Phospho-D-glycerate <=> Phosphoenolpyruvate. 2-Phospho-D-glycerate <=> Phosphoenolpyruvate + H2O (R00658, EC 4.2.1.11). Catalysed by enolase 1/2/3: Kfla_4007, Kfla_5696.
  Phosphoenolpyruvate => Oxaloacetate. Orthophosphate + Oxaloacetate <=> H2O + Phosphoenolpyruvate + CO2 (R00345, EC 4.1.1.31). Catalysed by phosphoenolpyruvate carboxylase: Kfla_1442.
  Oxaloacetate => (S)-Malate. (S)-Malate + NAD+ <=> Oxaloacetate + NADH + H+ (R00342, EC 1.1.1.37). Catalysed by malate dehydrogenase: Kfla_1287.
  5,10-Methylenetetrahydromethanopterin => 5-Methyl-5,6,7,8-tetrahydromethanopterin. 5,10-Methylenetetrahydromethanopterin + Reduced coenzyme F420 <=> 5-Methyl-5,6,7,8-tetrahydromethanopterin + Coenzyme F420 (R04464, EC 1.5.98.2). Catalysed by 5,10-methylenetetrahydromethanopterin reductase: Kfla_5429.
  Acetate <=> Acetyl phosphate. ATP + Acetate <=> ADP + Acetyl phosphate (R00315, EC 2.7.2.1). Catalysed by acetate kinase: Kfla_4452.
  Acetyl phosphate <=> Acetyl-CoA. Acetyl-CoA + Orthophosphate <=> CoA + Acetyl phosphate (R00230, EC 2.3.1.8). Catalysed by phosphate acetyltransferase: Kfla_4453.
  Acetate <=> Acetyl-CoA. ATP + Acetate + CoA <=> AMP + Diphosphate + Acetyl-CoA (R00235, EC 6.2.1.1). Catalysed by acetyl-CoA synthetase: Kfla_0472, Kfla_3463.
  (2R)-O-Phospho-3-sulfolactate => (2R)-3-Sulfolactate. (2R)-O-Phospho-3-sulfolactate + H2O <=> (2R)-3-Sulfolactate + Orthophosphate (R05789, EC 3.1.3.71). Catalysed by 2-phosphosulfolactate phosphatase: Kfla_6713.
  (2R)-3-Sulfolactate => 3-Sulfopyruvate. (2R)-3-Sulfolactate + NAD+ <=> 3-Sulfopyruvate + NADH + H+ (R07136, EC 1.1.1.37). Catalysed by malate dehydrogenase: Kfla_1287.
  Glycerone phosphate <=> D-Fructose 1,6-bisphosphate. D-Fructose 1,6-bisphosphate <=> Glycerone phosphate + D-Glyceraldehyde 3-phosphate (R01068, EC 4.1.2.13). Catalysed by fructose-bisphosphate aldolase, class II: Kfla_5876, Kfla_6718.
  D-Fructose 1,6-bisphosphate => D-Fructose 6-phosphate. D-Fructose 1,6-bisphosphate + H2O <=> D-Fructose 6-phosphate + Orthophosphate (R00762, EC 3.1.3.11). Catalysed by fructose-1,6-bisphosphatase II: Kfla_5587.
  L-Serine => 5,10-Methylenetetrahydromethanopterin. L-Serine + 5,6,7,8-Tetrahydromethanopterin <=> 5,10-Methylenetetrahydromethanopterin + Glycine + H2O (R09099, EC 2.1.2.1). Catalysed by glycine hydroxymethyltransferase: Kfla_3330.
  2-Phospho-D-glycerate <=> 3-Phospho-D-glycerate (R01518, EC 5.4.2.11). Catalysed by 2,3-bisphosphoglycerate-dependent phosphoglycerate mutase: Kfla_1009.
  Phosphoenolpyruvate => Enolpyruvoyl-2-diphospho-5'-guanosine. Phosphoenolpyruvate + GTP <=> Enolpyruvoyl-2-diphospho-5'-guanosine + Diphosphate (R12646, EC 2.7.7.105). Catalysed by 2-phospho-L-lactate/phosphoenolpyruvate guanylyltransferase: Kfla_4853.
  Enolpyruvoyl-2-diphospho-5'-guanosine + 7,8-Didemethyl-8-hydroxy-5-deazariboflavin => Dehydro coenzyme F420-0. Enolpyruvoyl-2-diphospho-5'-guanosine + 7,8-Didemethyl-8-hydroxy-5-deazariboflavin <=> GMP + Dehydro coenzyme F420-0 (R12648, EC 2.7.8.28). Catalysed by LPPG:FO 2-phospho-L-lactate transferase: Kfla_1587.
  Formate => CO2. Formate + NAD+ <=> H+ + CO2 + NADH (R00519, EC 1.17.1.9). Catalysed by formate dehydrogenase major subunit: Kfla_2117; formate dehydrogenase beta subunit: Kfla_2118.
  Pyruvate => Phosphoenolpyruvate. ATP + Pyruvate + H2O <=> AMP + Phosphoenolpyruvate + Orthophosphate (R00199, EC 2.7.9.2). Catalysed by pyruvate, water dikinase: Kfla_2944.

Modules complete in this genome:
  Serine biosynthesis, glycerate-3P => serine (M00020)
